A KEGG organism pathway
Organism: Cereibacter sphaeroides KD131 (Prokaryotes > Bacteria > Alphaproteobacteria > Cereibacter)
Derived from the reference map by orthology, which does not show that the pathway is active here.

Genes:
* RSKD131_1736: Single-stranded-DNA-specific exonuclease RecJ [K07462; EC 3.1.-.-]
* RSKD131_0095: Single-stranded DNA-binding protein [K03111]
* RSKD131_2744: DNA replication and repair protein recF [K03629]
* RSKD131_3078: DNA repair protein recO [K03584]
* RSKD131_2070: Recombination protein recR [K06187]
* RSKD131_1784: Protein recA [K03553]
* RSKD131_2422: DNA polymerase I [K02335; EC 2.7.7.7]
* RSKD131_1893: Holliday junction ATP-dependent DNA helicase ruvA [K03550]
* RSKD131_1891: Holliday junction ATP-dependent DNA helicase ruvB [K03551; EC 5.6.2.4]
* RSKD131_1894: Crossover junction endodeoxyribonuclease ruvC [K01159; EC 3.1.21.10]
* RSKD131_0935: ATP-dependent DNA helicase RecG [K03655; EC 5.6.2.4]
* RSKD131_3721: DNA polymerase III, alpha subunit [K02337; EC 2.7.7.7]
* RSKD131_2743: DNA polymerase III, beta subunit [K02338; EC 2.7.7.7]
* RSKD131_2068: DNA polymerase III, subunits gamma and tau [K02343; EC 2.7.7.7]
* RSKD131_2207: DNA polymerase III, delta subunit [K02340; EC 2.7.7.7]
* RSKD131_2031: DNA polymerase III, delta prime subunit [K02341; EC 2.7.7.7]
* RSKD131_1912: DNA polymerase III, epsilon subunit precursor [K02342; EC 2.7.7.7]
* RSKD131_2634: DNA polymerase III, epsilon subunit [K02342; EC 2.7.7.7]
* RSKD131_4064: Exonuclease [K02342; EC 2.7.7.7]
* RSKD131_1214: DNA polymerase III chi subunit [K02339; EC 2.7.7.7]
* RSKD131_1898: Primosomal protein N' [K04066; EC 5.6.2.4]

This pathway is Homologous recombination - Cereibacter sphaeroides KD131.
KEGG pathway rsk03440
Class: Genetic Information Processing > Replication and repair
